# Biosynthesis of various plant secondary metabolites - Macrococcus animalis
KEGG pathway manm00999
Organism: Macrococcus animalis (Prokaryotes > Bacteria > Bacilli > Macrococcus)
Derived from the reference map by orthology, which does not show that the pathway is active here.
Only part of this genome's gene assignments is listed here.
Class: Metabolism > Biosynthesis of other secondary metabolites

## Reactions
* L-Methionine => S-Adenosyl-L-methionine. Orthophosphate + Diphosphate + S-Adenosyl-L-methionine <=> ATP + L-Methionine + H2O (R00177, EC 2.5.1.6). Catalysed by S-adenosylmethionine synthetase: metK (ACMGE9_09715).
* 3-Dehydroshikimate => 3,5-Dehydroshikimate. 3-Dehydroshikimate + NADP+ <=> 3,5-Dehydroshikimate + NADPH + H+ (R12885, EC 1.1.1.25). Catalysed by shikimate dehydrogenase: aroE (ACMGE9_11330).
